L-histidine biosynthesis in Actinomadura madurae

Class: Amino-acid biosynthesis. Proteins placed by automatic annotation (unreviewed entries).

Sub-pathway: L-histidine from 5-phospho-alpha-D-ribose 1-diphosphate
Step 1 of 9: ATP phosphoribosyltransferase (EC 2.4.2.17). Genes: hisG (SAMN04489713_101698, A0A1I4X6G0)
  1-(5-phospho-beta-D-ribosyl)-ATP + diphosphate = 5-phospho-alpha-D-ribose 1-diphosphate + ATP [RHEA:18473]
Step 3 of 9: phosphoribosyl-AMP cyclohydrolase (EC 3.5.4.19). Genes: SAMN04489713_111344 (A0A1I5MMH0)
  1-(5-phospho-beta-D-ribosyl)-5'-AMP + H2O = 1-(5-phospho-beta-D-ribosyl)-5-[(5-phospho-beta-D-ribosylamino)methylideneamino]imidazole-4-carboxamide [RHEA:20049]
Step 4 of 9: 1-(5-phosphoribosyl)-5-[(5-phosphoribosylamino)methylideneamino]imidazole-4-carboxamide isomerase (EC 5.3.1.16). Genes: hisA (SAMN04489713_101810, A0A1I4XBX9)
  1-(5-phospho-beta-D-ribosyl)-5-[(5-phospho-beta-D-ribosylamino)methylideneamino]imidazole-4-carboxamide = 5-[(5-phospho-1-deoxy-D-ribulos-1-ylimino)methylamino]-1-(5-phospho-beta-D-ribosyl)imidazole-4-carboxamide [RHEA:15469]
Step 5 of 9: imidazole glycerol-phosphate synthase (EC 4.3.2.10). Genes: hisF (SAMN04489713_101811, A0A1I4XD65)
  5-[(5-phospho-1-deoxy-D-ribulos-1-ylimino)methylamino]-1-(5-phospho-beta-D-ribosyl)imidazole-4-carboxamide + L-glutamine = D-erythro-1-(imidazol-4-yl)glycerol 3-phosphate + 5-amino-1-(5-phospho-beta-D-ribosyl)imidazole-4-carboxamide + L-glutamate + H(+) [RHEA:24793]
Step 5 of 9: imidazole glycerol-phosphate synthase (EC 4.3.2.10); glutaminase (EC 3.5.1.2). Genes: hisH (SAMN04489713_101809, A0A1I4XD04)
  5-[(5-phospho-1-deoxy-D-ribulos-1-ylimino)methylamino]-1-(5-phospho-beta-D-ribosyl)imidazole-4-carboxamide + L-glutamine = D-erythro-1-(imidazol-4-yl)glycerol 3-phosphate + 5-amino-1-(5-phospho-beta-D-ribosyl)imidazole-4-carboxamide + L-glutamate + H(+) [RHEA:24793]
  L-glutamine + H2O = L-glutamate + NH4(+) [RHEA:15889]
Step 6 of 9: imidazoleglycerol-phosphate dehydratase (EC 4.2.1.19). Genes: hisB (SAMN04489713_101807, A0A1I4XDL7)
  D-erythro-1-(imidazol-4-yl)glycerol 3-phosphate = 3-(imidazol-4-yl)-2-oxopropyl phosphate + H2O [RHEA:11040]
Step 7 of 9: histidinol-phosphate transaminase (EC 2.6.1.9). Genes: hisC (SAMN04489713_101806, A0A1I4XBP2)
  L-histidinol phosphate + 2-oxoglutarate = 3-(imidazol-4-yl)-2-oxopropyl phosphate + L-glutamate [RHEA:23744]
Step 9 of 9: histidinol dehydrogenase (EC 1.1.1.23). Genes: hisD (SAMN04489713_101805, A0A1I4XBZ8)
  L-histidinol + 2 NAD(+) + H2O = L-histidine + 2 NADH + 3 H(+) [RHEA:20641]

Not placed at a step:
Other members. Genes: SAMN04489713_105251 (A0A1I5GLH6)
